Organism: Oryza sativa Kitaake
Source: MapMan bin assignment (PLAZA 5.0)

CDK families (22):
OsKitaake01g071600, OsKitaake01g168200, OsKitaake01g433600, OsKitaake01g454700, OsKitaake01g478700, OsKitaake02g018700, OsKitaake02g209400, OsKitaake02g236400, OsKitaake03g008500, OsKitaake03g015700, OsKitaake03g176900, OsKitaake04g177700, OsKitaake05g147900, OsKitaake05g149600, OsKitaake06g142200, OsKitaake07g216000, OsKitaake07g266000, OsKitaake08g009500, OsKitaake10g207900, OsKitaake11g087500, OsKitaake12g067200, OsKitaake12g187700

Subgroup 2 (3):
OsKitaake01g227100, OsKitaake01g392700, OsKitaake12g122150

Subgroup 3 (7):
OsKitaake01g388900, OsKitaake02g300800, OsKitaake03g310600, OsKitaake03g317400, OsKitaake04g250900, OsKitaake05g191500, OsKitaake12g228000

Subgroup 4 (9):
OsKitaake01g075100, OsKitaake01g105300, OsKitaake01g135400, OsKitaake02g102000, OsKitaake03g409100, OsKitaake05g025000, OsKitaake05g070300, OsKitaake06g181500, OsKitaake10g162600

Subgroup 5 (3):
OsKitaake03g338300, OsKitaake07g137900, OsKitaake09g190900

Subgroup 6 (15):
OsKitaake02g028800, OsKitaake06g038900, OsKitaake01g270900, OsKitaake02g038600, OsKitaake06g153000, OsKitaake01g258600, OsKitaake06g269000, OsKitaake05g265300, OsKitaake05g274100, OsKitaake01g251200, OsKitaake10g171700, OsKitaake06g276700, OsKitaake08g037400, OsKitaake03g136400, OsKitaake05g031800

Subgroup 7 (3):
OsKitaake03g413300, OsKitaake06g010100, OsKitaake02g299300

Subgroup 8 (2):
OsKitaake05g207700, OsKitaake05g251000

CK-II heterodimer (6):
OsKitaake03g348300, OsKitaake10g194800, OsKitaake03g082300, OsKitaake07g149100, OsKitaake03g349100, OsKitaake07g010700

MapMan bin: Protein modification > phosphorylation > CMGC protein kinase superfamily
Identifier: 18.4.3
Parent bin: Protein modification > phosphorylation
Child terms with annotated genes: Protein modification > phosphorylation > CMGC protein kinase superfamily > CDK protein kinase families (22); Protein modification > phosphorylation > CMGC protein kinase superfamily > protein kinase (CLK/LAMMER) (3); Protein modification > phosphorylation > CMGC protein kinase superfamily > protein kinase (DYRK) (7); Protein modification > phosphorylation > CMGC protein kinase superfamily > protein kinase (GSK) (9); Protein modification > phosphorylation > CMGC protein kinase superfamily > protein kinase (SRPK) (3); Protein modification > phosphorylation > CMGC protein kinase superfamily > protein kinase (MAPK) (15); Protein modification > phosphorylation > CMGC protein kinase superfamily > protein kinase (RCK) (3); Protein modification > phosphorylation > CMGC protein kinase superfamily > protein kinase (STN) (2); Protein modification > phosphorylation > CMGC protein kinase superfamily > CK-II protein kinase heterodimer (6)
